AGORA2 Lactobacillus algidus CMTALT10: Cell wall biosynthesis
Organism: Lactobacillus algidus CMTALT10
63 reactions and 28 genes.
Reactions are grouped by the subsystem they have in other AGORA2 strains.

reaction | equation | compartment | EC | gene rule | PMID
CDPGLYCGPT: CDP-glycerol polyglycerophosphate glycerophosphotransferase | N-Acetyl-beta-D-mannosaminyl-1,4-N-acetyl-D- glucosaminyldiphosphoundecaprenol + 45 CDPglycerol <=> 45 CMP + 45 H+ + Prenol-45n teichoic acid | cytoplasm | - | LALCM10_RS01700 and (LALCM10_RS03500 or LALCM10_RS03515) | -
ALAPGPL: D-alanine-polyphosphoribitol ligase | 45 D-alanine + 45 ATP + Prenol-45n teichoic acid => 45 AMP + 45 H2O + 45 Diphosphate + Prenol-45n teichoic acid-alanine substituted | cytoplasm | - | LALCM10_RS02900 and LALCM10_RS02895 and LALCM10_RS02905 and LALCM10_RS02910 | -
TECAAE: Teichoic acid D-alanine substituted export | Peptidoglycan polymer (n-1 subunits) + Prenol-45n teichoic acid-alanine substituted <=> glycerol teichoic acid (n=45), linked, D-ala substituted + Undecaprenyl phosphate | cytoplasm | - | LALCM10_RS03065 and LALCM10_RS01695 | -
ACGAMT: UDP-N-acetylglucosamine:undecaprenylphosphate N-acetylglucosamine -1-phosphate transferase | UDP-N-acetyl-alpha-D-glucosamine(2-) + Undecaprenyl phosphate => UMP + Undecaprenyl diphospho N-acetyl-glucosamine | cytoplasm | 2.7.8.33 | LALCM10_RS05650 | -
TECA4S: Minor teichoic acid synthesis (n=30) | H2O + 30 UDP-N-acetyl-D-galactosamine(2-) + 30 UDPglucose <=> minor teichoic acid (acetylgalactosamine glucose phosphate, n=30) + 30 UDP + 30 UMP | cytoplasm | - | - | -
PAPPT2: phospho-N-acetylmuramoyl-pentapeptide-transferase (gamma-glutamate) | UDP-N-acetylmuramoyl-L-alanyl-gamma-D-glutamyl-L-lysyl-D-alanyl-D-alanine + Undecaprenyl phosphate => Undecaprenyl-diphospho-N-acetylmuramoyl-L-alanyl-gamma-D-glutamyl-L-lysyl-D-alanyl-D-alanine + UMP | cytoplasm | 2.7.8.13 | LALCM10_RS02395 | -
UAGPT2: UDP-N-acetylglucosamine-N-acetylmuramyl-(pentapeptide)pyrophosphoryl-undecaprenol N-acetylglucosamine transferase | Undecaprenyl-diphospho-N-acetylmuramoyl-L-alanyl-gamma-D-glutamyl-L-lysyl-D-alanyl-D-alanine + UDP-N-acetyl-alpha-D-glucosamine(2-) => H+ + Undecaprenyl-diphospho-N-acetylmuramoyl-(N-acetylglucosamine)-L-alanyl-gamma-D-glutamyl-L-lysyl-D-alanyl-D-alanine + UDP | cytoplasm | 2.4.1.227 | LALCM10_RS02385 | -
GLNSP2: glutamine synthetase (uaaGgla) | ATP + Ammonium + Undecaprenyl-diphospho-N-acetylmuramoyl-(N-acetylglucosamine)-L-alanyl-gamma-D-glutamyl-L-lysyl-D-alanyl-D-alanine => ADP + H+ + phosphate + Undecaprenyl-diphospho-N-acetylmuramoyl-(N-acetylglucosamine)-L-alanyl-D-isoglutaminyl-L-lysyl-D-alanyl-D-alanine | cytoplasm | 6.3.1.2 | LALCM10_RS00695 | -
PAPPT3: phospho-N-acetylmuramoyl-pentapeptide-transferase (meso-2,6-diaminopimelate) | Undecaprenyl phosphate + UDP-N-acetylmuramoyl-L-alanyl-D-glutamyl-meso-2,6-diaminopimeloyl-D-alanyl-D-alanine => Undecaprenyl-diphospho-N-acetylmuramoyl-L-alanyl-D-glutamyl-meso-2,6-diaminopimeloyl-D-alanyl-D-alanine + UMP | cytoplasm | 2.7.8.13 | LALCM10_RS02395 | -
UAGPT3: UDP-N-acetylglucosamine-N-acetylmuramyl-(pentapeptide)pyrophosphoryl-undecaprenol N-acetylglucosamine transferase | UDP-N-acetyl-alpha-D-glucosamine(2-) + Undecaprenyl-diphospho-N-acetylmuramoyl-L-alanyl-D-glutamyl-meso-2,6-diaminopimeloyl-D-alanyl-D-alanine => H+ + Undecaprenyl-diphospho-N-acetylmuramoyl-(N-acetylglucosamine)-L-ala-D-glu-meso-2,6-diaminopimeloyl-D-ala-D-ala + UDP | cytoplasm | 2.4.1.227 | LALCM10_RS02385 | -
GLNSP3: glutamine synthetase (uaagmda) | ATP + Ammonium + Undecaprenyl-diphospho-N-acetylmuramoyl-(N-acetylglucosamine)-L-ala-D-glu-meso-2,6-diaminopimeloyl-D-ala-D-ala => ADP + H+ + phosphate + Undecaprenyl-diphospho-N-acetylmuramoyl-(N-acetylglucosamine)-L-alanyl-D-glutaminyl-meso-2,6-diaminopimeloyl-D-alanyl-D-alanine | cytoplasm | 6.3.1.2 | LALCM10_RS00695 | -
PEPGLY: Peptidoglycan subunit synthesis | Peptidoglycan polymer (n-1 subunits) + H+ + Undecaprenyl-diphospho-N-acetylmuramoyl-(N-acetylglucosamine)-L-ala-D-glu-meso-2,6-diaminopimeloyl-D-ala-D-ala => Peptidoglycan polymer (n subunits) + CO2 + Undecaprenyl diphosphate | cytoplasm | - | LALCM10_RS01150 or LALCM10_RS02945 or LALCM10_RS07800 | -
UDCPDP: undecaprenyl-diphosphatase | H2O + Undecaprenyl diphosphate => H+ + phosphate + Undecaprenyl phosphate | cytoplasm | 3.6.1.27 | LALCM10_RS06475 | -
TECAGE: Teichoic acid glucose substituted export | Peptidoglycan polymer (n-1 subunits) + Prenol-45n teichoic acid-glucose substituted <=> glycerol teichoic acid (n=45), linked, glucose substituted + Undecaprenyl phosphate | cytoplasm | - | LALCM10_RS01695 and LALCM10_RS03065 | -
TECAUE: Teichoic acid unsubstituted export | Peptidoglycan polymer (n-1 subunits) + Prenol-45n teichoic acid <=> glycerol teichoic acid (n=45), linked, unsubstituted + Undecaprenyl phosphate | cytoplasm | - | LALCM10_RS03065 and LALCM10_RS01695 | -
PGPGT: Polyglycerol-phosphate alpha-glucosyltransferase | Prenol-45n teichoic acid + 45 UDPglucose <=> 45 H+ + Prenol-45n teichoic acid-glucose substituted + 45 UDP | cytoplasm | - | - | -
G1PACT: glucosamine-1-phosphate N-acetyltransferase | Acetyl-CoA + D-Glucosamine 1-phosphate => N-Acetyl-D-glucosamine 1-phosphate + CoA + H+ | cytoplasm | 2.3.1.157 | LALCM10_RS06315 and LALCM10_RS06315 | -
GLNSP1: glutamine synthetase (uaaAgld) | ATP + Ammonium + Undecaprenyl-diphospho-N-acetylmuramoyl-(N-acetylglucosamine)-L-alanyl-D-glutamyl-L-lysyl-D-alanyl-D-alanine => ADP + H+ + phosphate + Undecaprenyl-diphospho-N-acetylmuramoyl-(N-acetylglucosamine)-L-alanyl-D-glutaminyl-L-lysyl-D-alanyl-D-alanine | cytoplasm | 6.3.1.2 | LALCM10_RS00695 | -
HDG3PACT: Hexadecanoyl(palmitoyl)-glycerol-3-phosphate O-acyltransferase | Glycerol 3-phosphate + fa6coa,Iso-C16:0 CoA Isohexadecanoyl-CoA <=> 1-hexadecanoyl-sn-glycerol 3-phosphate + CoA | cytoplasm | - | LALCM10_RS00940 and LALCM10_RS01415 | -
IHDUDPMG: isoheptadecanoyl-UDP-glucosyltransferase (monoglucosyl) | 1,2-Diisoheptadecanoyl-sn-glycerol + UDPglucose <=> H+ + Monoglucosyl-1,2 diisoheptadecanoylglycerol + UDP | cytoplasm | - | - | -
IHDUDPG: isoheptadecanoyl-UDP-glucosyltransferase (diglucosyl) | Monoglucosyl-1,2 diisoheptadecanoylglycerol + UDPglucose <=> Diglucosyl-1,2 diisoheptadecanoylglycerol + H+ + UDP | cytoplasm | - | - | -
TECA1SI17: isoheptadecanoyl-lipoteichoic acid synthesis (n=24), linked, unsubstituted | 24 CDPglycerol + Diglucosyl-1,2 diisoheptadecanoylglycerol <=> 24 CMP + 24 H+ + Isoheptadecanoyllipoteichoic acid (n=24), linked, unsubstituted | cytoplasm | 2.7.8.12 | LALCM10_RS03500 or LALCM10_RS03515 | -
TECA2SI17: Isoheptadecanoyl-lipoteichoic acid synthesis n=24 linked glucose substituted | Isoheptadecanoyllipoteichoic acid (n=24), linked, unsubstituted + 24 UDPglucose <=> 24 H+ + Isoheptadecanoyllipoteichoic acid (n=24), linked, glucose substituted + 24 UDP | cytoplasm | - | - | -
TECA3SI17: Isoheptadecanoyl-lipoteichoic acid synthesis n=24 unlinked D-alanine substituted | 24 D-alanine + 24 ATP + Isoheptadecanoyllipoteichoic acid (n=24), linked, unsubstituted => 24 AMP + 24 H2O + Isoheptadecanoyllipoteichoic acid (n=24), linked, D-alanine substituted + 24 Diphosphate | cytoplasm | - | LALCM10_RS02895 | -
TECA5SI17: isoheptadecanoyl-lipoteichoic acid synthesis (n=24), linked, N-acetylglucosamine substituted | Isoheptadecanoyllipoteichoic acid (n=24), linked, unsubstituted + 24 UDP-N-acetyl-alpha-D-glucosamine(2-) <=> 24 H+ + Isoheptadecanoyllipoteichoic acid (n=24), linked, N-acetyl-D-glucosamine + 24 UDP | cytoplasm | 2.7.8.- | LALCM10_RS05650 | -
PGAMT: phosphoglucosamine mutase | D-Glucosamine 1-phosphate <=> D-Glucosamine 6-phosphate | cytoplasm | 5.4.2.10 | LALCM10_RS03080 or LALCM10_RS03340 | -
SGAT: Stearoyl-glycerol-3-phosphate O-acyltransferase | Glycerol 3-phosphate + Stearoyl-CoA (n-C18:0CoA) => 1-octadecanoyl-sn-glycerol 3-phosphate + CoA | cytoplasm | - | LALCM10_RS00940 and LALCM10_RS01415 | -
SUDPMGT: Stearoyl-UDP-glucosyltransferase monoglucosyl | 1,2-Diacyl-sn-glycerol (dioctadecanoyl, n-C18:0) + UDPglucose => H+ + Monoglucosyl-1,2 distearoylglycerol + UDP | cytoplasm | - | - | -
SUDPDGT: Stearoyl-UDP-glucosyltransferase diglucosyl | Monoglucosyl-1,2 distearoylglycerol + UDPglucose => Diglucosyl-1,2 distearoylglycerol + H+ + UDP | cytoplasm | - | - | -
TECA1S180: stearoyl-lipoteichoic acid synthesis (n=24), linked, unsubstituted | 24 CDPglycerol + Diglucosyl-1,2 distearoylglycerol <=> 24 CMP + 24 H+ + Stearoyllipoteichoic acid (n=24), linked, unsubstituted | cytoplasm | 2.7.8.12 | LALCM10_RS03515 or LALCM10_RS03500 | -
TECA2S180: Stearoyl-lipoteichoic acsd synthesis n=24 linked glucose substituted | Stearoyllipoteichoic acid (n=24), linked, unsubstituted + 24 UDPglucose <=> 24 H+ + Stearoyllipoteichoic acid (n=24), linked, glucose substituted + 24 UDP | cytoplasm | - | - | -
TECA3S180: Stearoyl-lipoteichoic acid synthesis n=24 unlinked D-alanine substituted | 24 D-alanine + 24 ATP + Stearoyllipoteichoic acid (n=24), linked, unsubstituted => 24 AMP + 24 H2O + 24 Diphosphate + Stearoyllipoteichoic acid (n=24), linked, D-alanine substituted | cytoplasm | - | LALCM10_RS02895 | -
TECA5S180: stearoyl-lipoteichoic acid synthesis (n=24), linked, N-acetylglucosamine substituted | Stearoyllipoteichoic acid (n=24), linked, unsubstituted + 24 UDP-N-acetyl-alpha-D-glucosamine(2-) <=> 24 H+ + Stearoyllipoteichoic acid (n=24), linked, N-acetyl-D-glucosamine + 24 UDP | cytoplasm | 2.7.8.- | LALCM10_RS05650 | -
TDG3PACT: Tetradecanoyl-CoA(myristoyl)-glycerol-3-phosphate O-acyltransferase | Glycerol 3-phosphate + Tetradecanoyl-CoA (n-C14:0CoA) <=> 1-tetradecanoyl-sn-glycerol 3-phosphate + CoA | cytoplasm | - | LALCM10_RS01415 and LALCM10_RS00940 | -
TDPDRE: DTDP-4-Dehydrorhamnose 3, 5-Epimerase | dTDP-4-dehydro-6-deoxy-alpha-D-glucose(2-) => dTDP-4-dehydro-6-deoxy-L-mannose(2-) | cytoplasm | 5.1.3.13 | LALCM10_RS03645 | -
TECA1S140: myristoyl-lipoteichoic acid synthesis (n=24), linked, unsubstituted | 24 CDPglycerol + Diglucosyl-1,2 dimyristoylglycerol <=> 24 CMP + 24 H+ + Myristoyllipoteichoic acid (n=24), linked, unsubstituted | cytoplasm | 2.7.8.12 | LALCM10_RS03515 or LALCM10_RS03500 | -
TECA3S140: Myristoyl-lipoteichoic acid synthesis n=24 unlinked D-alanine substituted | 24 D-alanine + 24 ATP + Myristoyllipoteichoic acid (n=24), linked, unsubstituted => 24 AMP + 24 H2O + Myristoyllipoteichoic acid (n=24), linked, D-alanine substituted + 24 Diphosphate | cytoplasm | - | LALCM10_RS02895 | -
TECA5S140: myristoyl-lipoteichoic acid synthesis (n=24), linked, N-acetylglucosamine substituted | Myristoyllipoteichoic acid (n=24), linked, unsubstituted + 24 UDP-N-acetyl-alpha-D-glucosamine(2-) <=> 24 H+ + Myristoyllipoteichoic acid (n=24), linked, N-acetyl-D-glucosamine + 24 UDP | cytoplasm | 2.7.8.- | LALCM10_RS05650 | -
TECA1S160: palmitoyl-lipoteichoic acid synthesis (n=24), linked, unsubstituted | 24 CDPglycerol + Diglucosyl-1,2 dipalmitoylglycerol <=> 24 CMP + 24 H+ + Palmitoyllipoteichoic acid (n=24), linked, unsubstituted | cytoplasm | 2.7.8.12 | LALCM10_RS03515 or LALCM10_RS03500 | -
TECA3S160: Palmitoyl-lipoteichoic acid synthesis n=24 unlinked D-alanine substituted | 24 D-alanine + 24 ATP + Palmitoyllipoteichoic acid (n=24), linked, unsubstituted => 24 AMP + 24 H2O + Palmitoyllipoteichoic acid (n=24), linked, D-alanine substituted + 24 Diphosphate | cytoplasm | - | LALCM10_RS02895 | -
TECA5S160: palmitoyl-lipoteichoic acid synthesis (n=24), linked, N-acetylglucosamine substituted | Palmitoyllipoteichoic acid (n=24), linked, unsubstituted + 24 UDP-N-acetyl-alpha-D-glucosamine(2-) <=> 24 H+ + Palmitoyllipoteichoic acid (n=24), linked, N-acetyl-D-glucosamine + 24 UDP | cytoplasm | 2.7.8.- | LALCM10_RS05650 | -
TECA1SAI15: anteisopentadecanoyl-lipoteichoic acid synthesis (n=24), linked, unsubstituted | 24 CDPglycerol + Diglucosyl-1,2 dianteisopentadecanoylglycerol <=> Anteisopentadecanoyllipoteichoic acid (n=24), linked, unsubstituted + 24 CMP + 24 H+ | cytoplasm | 2.7.8.12 | LALCM10_RS03500 or LALCM10_RS03515 | -
TECA3SAI15: Anteisopentadecanoyl-lipoteichoic acid synthesis n=24 unlinked D-alanine substituted | Anteisopentadecanoyllipoteichoic acid (n=24), linked, unsubstituted + 24 D-alanine + 24 ATP => Anteisopentadecanoyllipoteichoic acid (n=24), linked, D-alanine substituted + 24 AMP + 24 H2O + 24 Diphosphate | cytoplasm | - | LALCM10_RS02895 | -
TECA5SAI15: anteisopentadecanoyl-lipoteichoic acid synthesis (n=24), linked, N-acetylglucosamine substituted | Anteisopentadecanoyllipoteichoic acid (n=24), linked, unsubstituted + 24 UDP-N-acetyl-alpha-D-glucosamine(2-) <=> Anteisopentadecanoyllipoteichoic acid (n=24), linked, N-acetyl-D-glucosamine + 24 H+ + 24 UDP | cytoplasm | 2.7.8.- | LALCM10_RS05650 | -
TECA1SAI17: anteisoheptadecanoyl-lipoteichoic acid synthesis (n=24), linked, unsubstituted | 24 CDPglycerol + Diglucosyl-1,2 dianteisoheptadecanoylglycerol <=> Anteisoheptadecanoyllipoteichoic acid (n=24), linked, unsubstituted + 24 CMP + 24 H+ | cytoplasm | 2.7.8.12 | LALCM10_RS03515 or LALCM10_RS03500 | -
TECA2SAI17: Anteisoheptadecanoyl-lipoteichoic acid synthesis n=24 linked glucose substituted | Anteisoheptadecanoyllipoteichoic acid (n=24), linked, unsubstituted + 24 UDPglucose <=> Anteisoheptadecanoyllipoteichoic acid (n=24), linked, glucose substituted + 24 H+ + 24 UDP | cytoplasm | - | - | -
TECA3SAI17: Anteisoheptadecanoyl-lipoteichoic acid synthesis n=24 unlinked D-alanine substituted | Anteisoheptadecanoyllipoteichoic acid (n=24), linked, unsubstituted + 24 D-alanine + 24 ATP => Anteisoheptadecanoyllipoteichoic acid (n=24), linked, D-alanine substituted + 24 AMP + 24 H2O + 24 Diphosphate | cytoplasm | - | LALCM10_RS02895 | -
TECA5SAI17: anteisoheptadecanoyl-lipoteichoic acid synthesis (n=24), linked, N-acetylglucosamine substituted | Anteisoheptadecanoyllipoteichoic acid (n=24), linked, unsubstituted + 24 UDP-N-acetyl-alpha-D-glucosamine(2-) <=> Anteisoheptadecanoyllipoteichoic acid (n=24), linked, N-acetyl-D-glucosamine + 24 H+ + 24 UDP | cytoplasm | 2.7.8.- | LALCM10_RS05650 | -
TECA1SI14: isotetradecanoyl-lipoteichoic acid synthesis (n=24), linked, unsubstituted | 24 CDPglycerol + Diglucosyl-1,2 diisotetradecanoylglycerol <=> 24 CMP + 24 H+ + Isotetradecanoyllipoteichoic acid (n=24), linked, unsubstituted | cytoplasm | 2.7.8.12 | LALCM10_RS03500 or LALCM10_RS03515 | -
TECA3SI14: Isotetradecanoyl-lipoteichoic acid synthesis n=24 unlinked D-alanine substituted | 24 D-alanine + 24 ATP + Isotetradecanoyllipoteichoic acid (n=24), linked, unsubstituted => 24 AMP + 24 H2O + Isotetradecanoyllipoteichoic acid (n=24), linked, D-alanine substituted + 24 Diphosphate | cytoplasm | - | LALCM10_RS02895 | -
TECA5SI14: isotetradecanoyl-lipoteichoic acid synthesis (n=24), linked, N-acetylglucosamine substituted | Isotetradecanoyllipoteichoic acid (n=24), linked, unsubstituted + 24 UDP-N-acetyl-alpha-D-glucosamine(2-) <=> 24 H+ + Isotetradecanoyllipoteichoic acid (n=24), linked, N-acetyl-D-glucosamine + 24 UDP | cytoplasm | 2.7.8.- | LALCM10_RS05650 | -
TECA1SI15: isopentadecanoyl-lipoteichoic acid synthesis (n=24), linked, unsubstituted | 24 CDPglycerol + Diglucosyl-1,2 diisopentadecanoylglycerol <=> 24 CMP + 24 H+ + Isopentadecanoyllipoteichoic acid (n=24), linked, unsubstituted | cytoplasm | 2.7.8.12 | LALCM10_RS03515 or LALCM10_RS03500 | -
TECA3SI15: Isopentadecanoyl-lipoteichoic acid synthesis n=24 unlinked D-alanine substituted | 24 D-alanine + 24 ATP + Isopentadecanoyllipoteichoic acid (n=24), linked, unsubstituted => 24 AMP + 24 H2O + Isopentadecanoyllipoteichoic acid (n=24), linked, D-alanine substituted + 24 Diphosphate | cytoplasm | - | LALCM10_RS02895 | -
TECA5SI15: isopentadecanoyl-lipoteichoic acid synthesis (n=24), linked, N-acetylglucosamine substituted | Isopentadecanoyllipoteichoic acid (n=24), linked, unsubstituted + 24 UDP-N-acetyl-alpha-D-glucosamine(2-) <=> 24 H+ + Isopentadecanoyllipoteichoic acid (n=24), linked, N-acetyl-D-glucosamine + 24 UDP | cytoplasm | 2.7.8.- | LALCM10_RS05650 | -
TECA1SI16: isohexadecanoyl-lipoteichoic acid synthesis (n=24), linked, unsubstituted | 24 CDPglycerol + Diglucosyl-1,2 diisohexadecanoylglycerol <=> 24 CMP + 24 H+ + Isohexadecanoyllipoteichoic acid (n=24), linked, unsubstituted | cytoplasm | 2.7.8.12 | LALCM10_RS03515 or LALCM10_RS03500 | -
TECA3SI16: Isohexadecanoyl-lipoteichoic acid synthesis n=24 unlinked D-alanine substituted | 24 D-alanine + 24 ATP + Isohexadecanoyllipoteichoic acid (n=24), linked, unsubstituted => 24 AMP + 24 H2O + Isohexadecanoyllipoteichoic acid (n=24), linked, D-alanine substituted + 24 Diphosphate | cytoplasm | - | LALCM10_RS02895 | -
TECA5SI16: isohexadecanoyl-lipoteichoic acid synthesis (n=24), linked, N-acetylglucosamine substituted | Isohexadecanoyllipoteichoic acid (n=24), linked, unsubstituted + 24 UDP-N-acetyl-alpha-D-glucosamine(2-) <=> 24 H+ + Isohexadecanoyllipoteichoic acid (n=24), linked, N-acetyl-D-glucosamine + 24 UDP | cytoplasm | 2.7.8.- | LALCM10_RS05650 | -
UAPGR: UDP-N-acetylenolpyruvoylglucosamine reductase | H+ + NADPH + UDP-N-acetyl-3-O-(1-carboxyvinyl)-D-glucosamine => NADP+ + UDP-N-acetylmuramate | cytoplasm | 1.1.1.158 | LALCM10_RS03105 | -
UAMAS: UDP-N-acetylmuramoyl-L-alanine synthetase | L-alanine + ATP + UDP-N-acetylmuramate => ADP + H+ + phosphate + UDP-N-acetylmuramoyl-L-alanine | cytoplasm | 6.3.2.8 | LALCM10_RS00450 | -
UAMAGS: UDP-N-acetylmuramoyl-L-alanyl-D-glutamate synthetase | ATP + D-Glutamate + UDP-N-acetylmuramoyl-L-alanine => ADP + H+ + phosphate + UDP-N-acetylmuramoyl-L-alanyl-D-glutamate | cytoplasm | 6.3.2.9 | LALCM10_RS02390 | -
UAAGDS: UDP-N-acetylmuramoyl-L-alanyl-D-glutamyl-meso-2,6-diaminopimelate synthetase | meso-2,6-Diaminoheptanedioate + ATP + UDP-N-acetylmuramoyl-L-alanyl-D-glutamate => ADP + H+ + phosphate + UDP-N-acetylmuramoyl-L-alanyl-D-gamma-glutamyl-meso-2,6-diaminopimelate | cytoplasm | 6.3.2.13 | LALCM10_RS02400 | -
UGMDDS: UDP-N-acetylmuramoyl-L-alanyl-D-glutamyl-meso-2,6-diaminopimeloyl-D-alanyl-D-alanine synthetase | D-Alanyl-D-alanine + ATP + UDP-N-acetylmuramoyl-L-alanyl-D-gamma-glutamyl-meso-2,6-diaminopimelate => ADP + H+ + phosphate + UDP-N-acetylmuramoyl-L-alanyl-D-glutamyl-meso-2,6-diaminopimeloyl-D-alanyl-D-alanine | cytoplasm | 6.3.2.15 | - | -
UDCPDPS: Undecaprenyl diphosphate synthase | Farnesyl diphosphate + 8 Isopentenyl diphosphate => 8 Diphosphate + Undecaprenyl diphosphate | cytoplasm | 2.5.1.31 | LALCM10_RS01885 | -